Amino acid metabolism > degradation > methionine > methionine gamma-lyase
Dioscorea dumetorum, MapMan bin assignment (PLAZA 5.0)

Identifier: 4.2.9.1
Parent bin: Amino acid metabolism > degradation > methionine

Genes assigned to this bin (2):
- DDU053G0012
- DDU102G0214
